# Nicotinate and nicotinamide metabolism - Janibacter cremeus
KEGG pathway jcr00760
Organism: Janibacter cremeus (Prokaryotes > Bacteria > Actinomycetota > Janibacter)
Projected from a reference pathway through KEGG orthologs, so not all of it need apply to this organism.
Class: Metabolism > Metabolism of cofactors and vitamins

## NAD biosynthesis, aspartate => quinolinate => NAD (module M00115, complete in this genome)
1. L-Aspartate => Iminoaspartate. L-Aspartate + Oxygen <=> Iminoaspartate + Hydrogen peroxide (R00481, EC 1.4.3.16). Catalysed by L-aspartate oxidase: O9K63_08925.
2. Iminoaspartate => Quinolinate. Quinolinate + 2 H2O + Orthophosphate <=> Iminoaspartate + Glycerone phosphate (R04292, EC 2.5.1.72). Catalysed by quinolinate synthase: nadA (O9K63_03660).
3. Quinolinate => Nicotinate D-ribonucleotide. Nicotinate D-ribonucleotide + Diphosphate + CO2 <=> Quinolinate + 5-Phospho-alpha-D-ribose 1-diphosphate (R03348, EC 2.4.2.19). Catalysed by nicotinate-nucleotide pyrophosphorylase (carboxylating): nadC (O9K63_08920).
4. Nicotinate D-ribonucleotide <=> Deamino-NAD+. ATP + Nicotinate D-ribonucleotide <=> Diphosphate + Deamino-NAD+ (R03005, EC 2.7.7.18). Catalysed by nicotinate-nucleotide adenylyltransferase: nadD (O9K63_01955).
5. Deamino-NAD+ => NAD+. ATP + Deamino-NAD+ + Ammonia <=> AMP + Diphosphate + NAD+ (R00189, EC 6.3.1.5). Catalysed by NAD+ synthase: nadE (O9K63_10050). Alternatively: ATP + Deamino-NAD+ + L-Glutamine + H2O <=> AMP + Diphosphate + NAD+ + L-Glutamate (R00257, EC 6.3.5.1). Catalysed by NAD+ synthase (glutamine-hydrolysing): O9K63_10995.

## Further reactions
- Maleic acid <=> Fumarate (R01087, EC 5.2.1.1). Catalysed by maleate isomerase: O9K63_11320.
- Succinate semialdehyde => Succinate. Succinate semialdehyde + NAD+ + H2O <=> Succinate + NADH + H+ (R00713, EC 1.2.1.16). Catalysed by succinate-semialdehyde dehydrogenase / glutarate-semialdehyde dehydrogenase: O9K63_01595, O9K63_04215, O9K63_08210, O9K63_11290.
- Succinate semialdehyde => Succinate. Succinate semialdehyde + NADP+ + H2O <=> Succinate + NADPH + H+ (R00714, EC 1.2.1.16, 1.2.1.79). Catalysed by succinate-semialdehyde dehydrogenase / glutarate-semialdehyde dehydrogenase: O9K63_01595, O9K63_04215, O9K63_08210, O9K63_11290.
- Nicotinate D-ribonucleotide <=> Nicotinate. Nicotinate D-ribonucleotide + Diphosphate + ADP + Orthophosphate <=> Nicotinate + 5-Phospho-alpha-D-ribose 1-diphosphate + ATP + H2O + H+ (R01724, EC 6.3.4.21). Catalysed by nicotinate phosphoribosyltransferase: O9K63_07295.
- Nicotinate D-ribonucleotide => Nicotinate D-ribonucleoside. Nicotinate D-ribonucleotide + H2O <=> Nicotinate D-ribonucleoside + Orthophosphate (R03346, EC 3.1.3.5). Catalysed by 5'-nucleotidase: O9K63_13680; 5'-nucleotidase: O9K63_14780; 5'/3'-nucleotidase: O9K63_02655.
- Nicotinate D-ribonucleoside <=> Nicotinate. Nicotinate D-ribonucleoside + Orthophosphate <=> Nicotinate + alpha-D-Ribose 1-phosphate + H+ (R02295, EC 2.4.2.1). Catalysed by purine-nucleoside phosphorylase: O9K63_07890.
- Deamino-NAD+ => Nicotinate D-ribonucleotide. Deamino-NAD+ + H2O <=> AMP + Nicotinate D-ribonucleotide (R03004, EC 3.6.1.22). Catalysed by NAD+ diphosphatase: nudC (O9K63_16395).
- Nicotinamide => Nicotinate. Nicotinamide + H2O <=> Nicotinate + Ammonia (R01268, EC 3.5.1.19). Catalysed by nicotinamidase/pyrazinamidase: O9K63_07335.
- NAD+ => Nicotinamide D-ribonucleotide. NAD+ + H2O <=> AMP + Nicotinamide D-ribonucleotide (R00103, EC 3.6.1.22). Catalysed by NAD+ diphosphatase: nudC.
- Nicotinamide D-ribonucleotide <=> NAD+. ATP + Nicotinamide D-ribonucleotide <=> Diphosphate + NAD+ (R00137, EC 2.7.7.18). Catalysed by nicotinate-nucleotide adenylyltransferase: nadD.
- NAD+ => NADP+. ATP + NAD+ <=> ADP + NADP+ (R00104, EC 2.7.1.23). Catalysed by NAD+ kinase: O9K63_05675.
- NAD+ => Nicotinamide. NAD+ + Histone N6-acetyl-L-lysine + H2O <=> Nicotinamide + Histone-L-lysine + O-Acetyl-ADP-ribose + H+ (R10633, EC 2.3.1.286). Catalysed by NAD-dependent protein deacetylase/lipoamidase: O9K63_01660.
- NAD+ => Nicotinamide. NAD+ + Protein N6-acetyl-L-lysine + H2O <=> Nicotinamide + Protein lysine + O-Acetyl-ADP-ribose + H+ (R10634, EC 2.3.1.286). Catalysed by NAD-dependent protein deacetylase/lipoamidase: O9K63_01660.
- NAD+ <=> NADP+. NADPH + NAD+ + H+ <=> NADP+ + NADH + H+ (R13176, EC 7.1.1.1). Catalysed by proton-translocating NAD(P)+ transhydrogenase subunit alpha: O9K63_09640; proton-translocating NAD(P)+ transhydrogenase subunit beta: pntB (O9K63_09635).
- Nicotinamide D-ribonucleotide => Nicotinate D-ribonucleotide. Nicotinamide D-ribonucleotide + H2O <=> Nicotinate D-ribonucleotide + Ammonia (R02322, EC 3.5.1.42). Catalysed by nicotinamide-nucleotide amidase: O9K63_06585.
- Nicotinamide D-ribonucleotide => Nicotinamide-beta-riboside. Nicotinamide D-ribonucleotide + H2O <=> Nicotinamide-beta-riboside + Orthophosphate (R02323, EC 3.1.3.5). Catalysed by 5'-nucleotidase: O9K63_13680; 5'-nucleotidase: O9K63_14780; 5'/3'-nucleotidase: O9K63_02655.
- Nicotinamide-beta-riboside <=> Nicotinamide. Nicotinamide-beta-riboside + Orthophosphate <=> Nicotinamide + alpha-D-Ribose 1-phosphate (R02294, EC 2.4.2.1). Catalysed by purine-nucleoside phosphorylase: O9K63_07890.

## Compounds on the reference map, across all species
NAD+; NADP+; Pyruvate; Succinate; L-Aspartate; Glycerone phosphate; Fumarate; Nicotinamide; Propanoate; Succinate semialdehyde; Nicotinate; 4-Aminobutanoate; Nicotinamide D-ribonucleotide; Nicotine; Deamino-NAD+; 2,3-Dimethylmaleate; 6-Hydroxynicotinate; (S)-6-Hydroxynicotine; 2,5-Dihydroxypyridine; Nicotinate D-ribonucleotide; 6-Hydroxypseudooxynicotine; Maleic acid; Maleamate; Methylitaconate; 1-Methylnicotinamide; 2-Methyleneglutarate; (R)-6-Hydroxynicotine; 2,6-Dihydroxypyridine; Nicotinamide-beta-riboside; 2,3,6-Trihydroxypyridine; (2R,3S)-2,3-Dimethylmalate; Quinolinate; 6-Oxo-1,4,5,6-tetrahydronicotinate; Nicotinurate; Iminoaspartate; Nicotinate D-ribonucleoside; N1-Methyl-2-pyridone-5-carboxamide; N1-Methyl-4-pyridone-5-carboxamide; 1-Methylpyrrolinium; 2,6-Dihydroxynicotinate; 2,6-Dihydroxypseudooxynicotine; 4-Methylaminobutyrate; 2,6-Dihydroxy-N-methylmyosmine; Blue pigment; 2-Formylglutarate; (R)-Nicotine; (S)-2-(Hydroxymethyl)glutarate; N-Formylmaleamic acid; 4-Oxo-1-(3-pyridyl)-1-butanone; 3-Succinoylpyridine; 6-Hydroxy-3-succinoylpyridine; Pseudooxynicotine; 3,3'-Bipyridine-2,2',5,5',6,6'-hexol; 5-(N-Methyl-4,5-dihydro-1H-pyrrol-2-yl)pyridin-2-ol; N-Methylmyosmine

## Modules complete in this genome
- NAD biosynthesis, aspartate => quinolinate => NAD (M00115)

## Related pathways
- Citrate cycle (TCA cycle); Alanine, aspartate and glutamate metabolism; Tryptophan metabolism; Pyruvate metabolism; C5-Branched dibasic acid metabolism
